One subsystem of 8128 (GEMsforTrophicLevels), a genome-scale metabolic model of Oreochromis niloticus: 16 reactions and 24 genes.

- H2O + O2 + spermine => 3-amino-propanal + H2O2 + spermidine in the cytosol. HMR_4078 (EC 1.5.3.17), encoded by smox.
- 3-amino-propanal + H2O + NADP+ => beta-alanine + 2 H+ + NADPH in the cytosol. Aldehyde Dehydrogenase (NAD+) (EC 1.2.1.3), encoded by LOC100707184 or aldh3a2b or LOC100693723 or LOC102078289 or aldh9a1b or ENSONIG00000019226 or aldh7a1.
- 3-amino-propanal + H2O + NAD+ => beta-alanine + 2 H+ + NADH in the cytosol. HMR_7993 (EC 1.2.1.3), encoded by LOC100707184 or aldh3a2b or LOC100693723 or LOC102078289 or aldh9a1b or ENSONIG00000019226 or aldh7a1.
- H2O + O2 + spermidine => 1,3-diaminopropane + 4-aminobutanal + H2O2 in the cytosol. HMR_7991, no gene assigned.
- 1,3-diaminopropane + H2O + O2 => 3-amino-propanal + H+ + H2O2 + NH3 in the cytosol. HMR_7992 (EC 1.4.3.6, 1.4.3.21, 1.4.3.22), encoded by aoc1 or aoc2.
- 1,3-diaminopropane + H2O + O2 => 3-amino-propanal + H2O2 + NH4+ in the cytosol. 1, 3-Diaminopropane:Oxygen Oxidoreductase (Deaminating) (EC 1.4.3.6), encoded by aoc1 or aoc2. PMID 15035803, 8920635, 9653080.
- 4-aminobutanal + H2O + NAD+ => 4-aminobutyrate + 2 H+ + NADH in the cytosol. HMR_4689, encoded by ENSONIG00000019226.
- aspartate + H+ => beta-alanine + CO2 in the cytosol. HMR_4174 (EC 4.1.1.11, 4.1.1.15), encoded by gad2 or LOC100703347 or LOC100704451. PMID 10411630, 12887686, 1516767, 2878977, 6387051, 6707648.
- 3-oxopropanoate + glutamate <=> AKG + beta-alanine in the mitochondria. HMR_4330 (EC 2.6.1.55, 2.6.1.19), encoded by abat. PMID 10447691, 23842, 3113494, 3132542, 4154214, 4719123, 7851425.
- 3-ureidopropionate + H+ + H2O => beta-alanine + CO2 + NH3 in the cytosol. HMR_4347 (EC 3.5.1.6), encoded by upb1. PMID 10542323, 15638804, 3678231.
- carnosine + H2O => beta-alanine + histidine in the cytosol. HMR_4427 (EC 3.4.13.3, 3.4.13.20), encoded by cndp2 or LOC109196638 or ENSONIG00000036243. PMID 2334521, 4026801.
- 4-aminobutanal + H2O + NAD+ => 4-aminobutyrate + 2 H+ + NADH in the mitochondria. HMR_4688 (EC 1.2.1.3, 1.2.1.19), encoded by LOC100707184 or aldh3a2b or LOC100693723 or LOC102078289 or aldh9a1b or ENSONIG00000019226 or aldh7a1. PMID 2925663, 8155713, 8269919, 8786138, 9417993.
- acrylyl-CoA + H2O <=> 3-hydroxypropionyl-CoA in the mitochondria. HMR_4735 (EC 4.2.1.17), encoded by (hadhab or hadhaa) and echs1 and ehhadh. PMID 10671535.
- H2O + 3-hydroxypropionyl-CoA => CoA + H+ + hydracrylate in the cytosol. 3-Hydroxyisobutyryl-Coenzyme A Hydrolase (EC 3.1.2.4), encoded by hibch. PMID 8824301.
- H2O + NAD+ + 3-amino-propanal => beta-alanine + 2 H+ + NADH in the mitochondria. Beta-Aminopropion Aldehyde:NAD+ Oxidoreductase, Mitochondrial (EC 1.5.1.12), encoded by aldh4a1 or LOC100707184 or aldh3a2b or LOC100693723 or aldh9a1b.
- H2O + acrylyl-CoA => 3-hydroxypropionyl-CoA in the peroxisome. Propenoyl Coenzyme A Hydrolase, Peroxisomal (EC 4.2.1.17), encoded by ehhadh. PMID 8188243.

Genes: smox, LOC100707184, aldh3a2b, LOC100693723, LOC102078289, aldh9a1b, ENSONIG00000019226, aldh7a1, gad2, LOC100703347, LOC100704451, abat, upb1, cndp2, LOC109196638, ENSONIG00000036243, hadhab, hadhaa, echs1, ehhadh, aoc1, aoc2, hibch, aldh4a1

Subsystem: Beta-alanine metabolism